Chorismate biosynthesis in Phaeodactylum tricornutum CCAP 1055/1

Class: Metabolic intermediate biosynthesis. Proteins placed by automatic annotation (unreviewed entries).

Sub-pathway: chorismate from D-erythrose 4-phosphate and phosphoenolpyruvate
Step 1 of 7: 3-deoxy-7-phosphoheptulonate synthase (EC 2.5.1.54). Genes: AroA (PHATRDRAFT_24353, B7FRJ9)
  D-erythrose 4-phosphate + phosphoenolpyruvate + H2O = 7-phospho-2-dehydro-3-deoxy-D-arabino-heptonate + phosphate [RHEA:14717]
Step 5 of 7: shikimate kinase (EC 2.7.1.71). Genes: PHATRDRAFT_49363 (B7GAC8)
  shikimate + ATP = 3-phosphoshikimate + ADP + H(+) [RHEA:13121]
Step 6 of 7: 3-phosphoshikimate 1-carboxyvinyltransferase (EC 2.5.1.19). Genes: EPSPsy (PHATRDRAFT_18246, B7FSS5)
  3-phosphoshikimate + phosphoenolpyruvate = 5-O-(1-carboxyvinyl)-3-phosphoshikimate + phosphate [RHEA:21256]
Step 7 of 7: chorismate synthase (EC 4.2.3.5). Genes: PHATRDRAFT_43429 (B7FS76)
  5-O-(1-carboxyvinyl)-3-phosphoshikimate = chorismate + phosphate [RHEA:21020]
